# Nitrotoluene degradation - Actinomadura parvosata subsp. kistnae
KEGG pathway noa00633
Organism: Actinomadura parvosata subsp. kistnae (Prokaryotes > Bacteria > Actinomycetota > Nonomuraea)
The steps and any description are KEGG's general ones. This genome's genes are matched to them by orthology.
Class: Metabolism > Xenobiotics biodegradation and metabolism

Reactions
  Trinitrotoluene => 4-Hydroxylamino-2,6-dinitrotoluene. Trinitrotoluene + 2 NADPH + 2 H+ <=> 4-Hydroxylamino-2,6-dinitrotoluene + 2 NADP+ + H2O (R08014, EC 1.-.-.-). Catalysed by N-ethylmaleimide reductase: BKM31_12320.
  2,4-Diamino-6-nitrotoluene <=> 2,4-Diamino-6-hydroxylaminotoluene (R08034, EC 1.2.7.1). Catalysed by pyruvate ferredoxin oxidoreductase alpha subunit: porA (BKM31_18780); pyruvate ferredoxin oxidoreductase beta subunit: BKM31_18785; pyruvate ferredoxin oxidoreductase gamma subunit: BKM31_18775.
  Trinitrotoluene => 4-Hydroxylamino-2,6-dinitrotoluene. Trinitrotoluene + 2 NADH + 2 H+ <=> 4-Hydroxylamino-2,6-dinitrotoluene + 2 NAD+ + H2O (R08017, EC 1.-.-.-). Catalysed by N-ethylmaleimide reductase: BKM31_12320.
  Trinitrotoluene => 2-Hydroxylamino-4,6-dinitrotoluene. Trinitrotoluene + 2 NADH + 2 H+ <=> 2-Hydroxylamino-4,6-dinitrotoluene + 2 NAD+ + H2O (R08042, EC 1.-.-.-). Catalysed by N-ethylmaleimide reductase: BKM31_12320.

Compounds on the reference map, across all species
4-Cresol; (S)-Methylmalonate semialdehyde; 2,4-Dinitrotoluene; 2,4-Diaminotoluene; Trinitrotoluene; 4-Hydroxylamino-2,6-dinitrotoluene; 2-Hydroxylamino-4,6-dinitrotoluene; 4-Amino-2,6-dinitrotoluene; 2-Amino-4,6-dinitrotoluene; 2,4-Diamino-6-nitrotoluene; 2,6-Diamino-4-nitrotoluene; 2-Amino-4-nitrotoluene; 2,4-Diamino-6-hydroxylaminotoluene; 2,4,6-Triaminotoluene; 2,4,6-Trihydroxytoluene; 2,4-Dihydroxylamino-6-nitrotoluene; 4-Amino-2-hydroxylamino-6-nitrotoluene; 4,4',6,6'-Tetranitro-2,2'-azoxytoluene; 2,4',6,6'-Tetranitro-2',4-azoxytoluene; 2,2',6,6'-Tetranitro-4,4'-azoxytoluene; 2-Amino-5-hydroxyl-4-hydroxylamino-6-nitrotoluene; 4-Acetamido-2-amino-6-nitrotoluene; 4-Methyl-5-nitrocatechol; 2-Hydroxy-5-methylquinone; 2,4,5-Trihydroxytoluene; cis,cis-2,4-Dihydroxy-5-methyl-6-oxo-2,4-hexadienoate; 4-Amino-2-nitrotoluene

Related pathways
  Valine, leucine and isoleucine degradation; Toluene degradation
